Clusters of the STRING functional association network
Organism: Pyrococcus furiosus DSM 3638
Each line gives the genes, then the name.

PF_RS04150, rlmD, PF_RS04160, PF_RS04165, PF_RS04170, PF_RS04175 -> Mixed, incl. Zinc finger, and Diphthamide synthase domain
PF_RS02550, PF_RS02555, PF_RS02575, PF_RS02580, PF_RS02590, PF0506, PF_RS02600, PF_RS04585, PF_RS04590, PF_RS04595, PF0912, PF0913, PF0914, PF_RS04605, PF_RS04610, PF_RS04615, PF_RS08965 -> Mixed, incl. Periplasmic binding protein, and ABC transporter, permease protein, BtuC-like
PF_RS04585, PF_RS04590, PF_RS04595, PF0912, PF0913, PF0914 -> Mixed, incl. ABC 3 transport family, and Periplasmic binding protein
PF_RS02550, PF_RS02555, PF_RS02575, PF_RS02580, PF_RS02590, PF_RS08965 -> Mixed, incl. Helix-turn-helix, type 11, and Periplasmic binding protein
amyA, PF_RS02065, galT, galK, PF_RS02445, glmM, PF_RS03010, mngB, mngA, PF_RS03025, PF_RS03030, argF, PF_RS03840, PF_RS03845, PF_RS03850, PF_RS03855, PF_RS03860, PF_RS03865, galU, PF_RS03875, PF_RS10870, PF_RS03920, PF_RS03925, PF_RS03955, PF_RS03960, PF_RS03965, PF_RS03970, PF_RS03975, PF_RS03985, wecB, PF_RS03995, PF_RS04000, PF_RS04005, PF_RS04010, PF_RS04015, PF_RS10640, PF_RS04380, PF_RS05560, PF_RS06770, PF_RS06775, PF_RS06780, PF_RS06785, PF_RS06795, PF_RS06800, PF_RS06805, PF_RS06810, PF_RS06815, PF_RS06820, PF_RS06825, PF_RS06990, malP, PF_RS08220, PF_RS08725, PF_RS09035, PF_RS09790, PF_RS10335 -> Mixed, incl. Amino sugar and nucleotide sugar metabolism, and Glycosyl transferases group 1
PF_RS02065, galT, galK, PF_RS03840, PF_RS03845, PF_RS03850, PF_RS03855, PF_RS03860, PF_RS03865, galU, PF_RS03875, PF_RS10870, PF_RS03920, PF_RS03925, PF_RS03955, PF_RS03960, PF_RS03965, PF_RS03970, PF_RS03975, PF_RS03985, wecB, PF_RS03995, PF_RS04000, PF_RS04005, PF_RS04010, PF_RS04015, PF_RS10640, PF_RS06770, PF_RS06775, PF_RS06780, PF_RS06785, PF_RS06795, PF_RS06800, PF_RS06805, PF_RS06810, PF_RS06815, PF_RS06820, PF_RS06825, PF_RS08220, PF_RS09035 -> Mixed, incl. Amino sugar and nucleotide sugar metabolism, and Glycosyl transferases group 1
PF_RS02065, galT, galK, PF_RS03840, PF_RS03845, PF_RS03850, PF_RS03855, PF_RS03860, PF_RS03865, galU, PF_RS03875, PF_RS10870, PF_RS03920, PF_RS03925, wecB, PF_RS06770, PF_RS06775, PF_RS06780, PF_RS06785, PF_RS06795, PF_RS06800, PF_RS06805, PF_RS06810, PF_RS06815, PF_RS06820, PF_RS06825, PF_RS08220, PF_RS09035 -> Amino sugar and nucleotide sugar metabolism, and Glycosyl transferases group 1
PF_RS02065, galT, galK, PF_RS03840, PF_RS03845, PF_RS03850, PF_RS03855, PF_RS03860, PF_RS03865, galU, PF_RS03875, PF_RS06770, PF_RS06775, PF_RS06780, PF_RS06785, PF_RS09035 -> Amino sugar and nucleotide sugar metabolism, and Hexapeptide transferase, conserved site
PF_RS02065, galT, galK, galU, PF_RS03875, PF_RS06770, PF_RS06775, PF_RS06780, PF_RS06785, PF_RS09035 -> Nucleotide-sugar metabolic process, and Galactose metabolic process
PF_RS02065, galU, PF_RS03875, PF_RS06780, PF_RS09035 -> Pentose and glucuronate interconversions, and NAD(P)-binding domain
PF_RS03845, PF_RS03850, PF_RS03855, PF_RS03860, PF_RS03865 -> Mixed, incl. Hexapeptide transferase, conserved site, and UDP-N-acetyl-D-mannosamine dehydrogenase activity
PF_RS10870, PF_RS03920, PF_RS03925, wecB, PF_RS06795, PF_RS06800, PF_RS06805, PF_RS06810, PF_RS06815, PF_RS06820, PF_RS06825, PF_RS08220 -> Glycosyl transferases group 1, and UDP-N-acetylglucosamine 2-epimerase
PF_RS06795, PF_RS06800, PF_RS06805, PF_RS06810, PF_RS06815, PF_RS06820, PF_RS06825 -> Glycosyl transferases group 1
PF_RS10870, PF_RS03920, PF_RS03925, wecB, PF_RS08220 -> Mixed, incl. UDP-N-acetylglucosamine 2-epimerase, and UDP-N-acetyl-D-mannosamine dehydrogenase activity
PF_RS03955, PF_RS03960, PF_RS03965, PF_RS03970, PF_RS03975, PF_RS03985, PF_RS03995, PF_RS04000, PF_RS04005, PF_RS04010, PF_RS04015 -> Mixed, incl. Glycosyltransferase subfamily 4-like, N-terminal domain, and Hexapeptide transferase, conserved site
PF_RS03955, PF_RS03960, PF_RS03965, PF_RS03970, PF_RS03975 -> Glycosyltransferase Family 4, and Glycosyl transferase 4-like
PF_RS03995, PF_RS04000, PF_RS04005, PF_RS04010, PF_RS04015 -> Mixed, incl. Hexapeptide transferase, conserved site, and NAD binding domain of 6-phosphogluconate dehydrogenase
amyA, PF_RS02445, glmM, PF_RS03010, mngB, mngA, PF_RS03025, PF_RS03030, argF, PF_RS04380, PF_RS05560, PF_RS06990, malP, PF_RS08725, PF_RS09790, PF_RS10335 -> Starch and sucrose metabolism, and Fructose and mannose metabolism
glmM, PF_RS03010, mngB, mngA, PF_RS04380, PF_RS08725 -> Fructose and mannose metabolism
amyA, PF_RS02445, PF_RS05560, PF_RS06990, PF_RS09790 -> Glycoside hydrolase families 57/38, central domain superfamily, and Glycosyl hydrolase, all-beta
PF_RS02280, PF_RS02285, PF_RS02295, PF_RS02300, PF_RS02305 -> Mixed, incl. Glucan metabolic process, and Sugar (and other) transporter
PF_RS02845, PF_RS05050, PF_RS07305, PF_RS08785, PF_RS09685, PF_RS09690, PF_RS09695 -> Gfo/Idh/MocA-like oxidoreductase, C-terminal, and Ribokinase/fructokinase
PF_RS00700, PF_RS01545, PF_RS01555, PF_RS01560, PF0622, PF_RS03930, PF_RS03935 -> Mixed, incl. Double-stranded RNA binding, and AAA domain
PF_RS02450, PF_RS02455, PF_RS02460, PF_RS03185, PF_RS05240, PF_RS05320, PF_RS06460, PF_RS06465, PF_RS08145, PF_RS10115, PF_RS10120, PF_RS10125, PF_RS10135, PF_RS10140, PF_RS10145, PF_RS10175, fbpA, PF_RS10185 -> Mixed, incl. Inositol phosphate metabolism, and Serine aminopeptidase, S33
PF_RS05320, PF_RS08145, PF_RS10175, fbpA, PF_RS10185 -> Inositol phosphate metabolism, and Protein of unknown function DUF63
PF_RS10115, PF_RS10120, PF_RS10125, PF_RS10135, PF_RS10140, PF_RS10145 -> Mixed, incl. Glycerophospholipid metabolism, and Serine aminopeptidase, S33
PF_RS00575, PF_RS00580, PF_RS00585, PF_RS00590, PF_RS07630, PF_RS07635, PF_RS07640, malE, malF, malG, treT, trmB, PF_RS08815, PF_RS08820, PF_RS08825, PF_RS08830, PF1748, PF1749, PF_RS08840, PF_RS08845, PF_RS09680, PF_RS09765, PF1934, PF_RS09770, PF_RS09775, PF_RS09780, PF_RS09935, PF_RS09940, PF_RS09945, PF_RS09950 -> ABC transporters, and Glucodextranase-like, C-terminal
PF_RS07630, PF_RS07635, PF_RS07640, malE, malF, malG, treT, trmB, PF_RS08820, PF_RS08825, PF_RS08830, PF1748, PF1749, PF_RS08840, PF_RS08845, PF_RS09680 -> Mixed, incl. ABC transporters, and Hexose metabolic process
malE, malF, malG, treT, trmB -> Mixed, incl. Glucose metabolism, and Archaeal transcriptional regulator TrmB
PF_RS07635, PF_RS07640, PF1748, PF1749, PF_RS08840 -> Molybdate/tungstate binding, C-terminal, and MetI-like superfamily
PF_RS00575, PF_RS00580, PF_RS00585, PF_RS00590, PF_RS08815, PF_RS09765, PF1934, PF_RS09770, PF_RS09775, PF_RS09780, malE, PF_RS09935, PF_RS09940, PF_RS09945, PF_RS09950 -> Carbohydrate transport, and Glucodextranase-like, C-terminal
PF_RS08815, PF_RS09765, PF_RS09775, PF_RS09780, malE -> Carbohydrate transport
PF_RS00575, PF_RS00580, PF_RS00585, PF_RS00590, PF_RS09935, PF_RS09940, PF_RS09945 -> Sugar transport, and Bacterial extracellular solute-binding protein
gyaR, PF_RS01625, PF_RS01815, PF_RS06165, PF_RS11290, crcB, PF_RS06180, PF_RS06185, trm5b, PF_RS07105, PF_RS11215, PF_RS07110, PF_RS07115, PF1420, PF_RS08005, PF_RS08010, PF_RS08015 -> Mixed, incl. Chitinase II, and Glyoxylate and dicarboxylate metabolism
PF_RS01815, PF_RS06165, PF_RS11290, crcB, PF_RS06180, PF_RS06185 -> Mixed, incl. Chitinase II, and Nitrogen regulatory PII-like, alpha/beta
trm5b, PF_RS07105, PF_RS11215, PF_RS07110, PF1420 -> Mixed, incl. PFTB repeat, and Conserved hypothetical protein 95
PF_RS10510, PF_RS00605, PF_RS00610, trmBL1, pls, PF_RS10585, rbcL, PF_RS08075, PF_RS08080, PF_RS08090, PF_RS08095, PF_RS08420, PF_RS08425, PF_RS08430, PF_RS08435, PF_RS08970, PF_RS08975, PF_RS08980, PF_RS09025, PF_RS09040, PF_RS09045, PF_RS09055, cas4 -> Mixed, incl. Subtilase family, and AMP catabolic process
PF_RS10510, PF_RS00605, PF_RS00610, trmBL1, pls, PF_RS10585, rbcL, PF_RS08075, PF_RS08080, PF_RS08090, PF_RS08095, PF_RS08420, PF_RS08425, PF_RS08430, PF_RS08435 -> Mixed, incl. Subtilase family, and AMP catabolic process
PF_RS00605, PF_RS00610, trmBL1, rbcL, PF_RS08095 -> AMP catabolic process, and Pentose metabolic process
pls, PF_RS10585, PF_RS08420, PF_RS08425, PF_RS08430, PF_RS08435 -> Subtilase family, and Terpenoid metabolic process
